Organism: Aegilops tauschii
Source: MapMan bin assignment (PLAZA 5.0)

Genes assigned to this bin (1):
- AET6Gv20986600

MapMan bin: Photosynthesis > photophosphorylation > photosystem II > assembly > HCF244-OHP assembly factor complex > component OHP1
Identifier: 1.1.1.3.7.2
Parent bin: Photosynthesis > photophosphorylation > photosystem II > assembly > HCF244-OHP assembly factor complex
